Pathway: Carbon fixation in photosynthetic organisms - Pseudoduganella lutea
KEGG pathway plue00710
Organism: Pseudoduganella lutea (Prokaryotes > Bacteria > Betaproteobacteria > Pseudoduganella)
Derived from the reference map by orthology, which does not show that the pathway is active here.
Only part of this genome's gene assignments is listed here.
Class: Metabolism > Energy metabolism

## Reactions
3-Phospho-D-glyceroyl phosphate => D-Glyceraldehyde 3-phosphate. D-Glyceraldehyde 3-phosphate + Orthophosphate + NAD+ <=> 3-Phospho-D-glyceroyl phosphate + NADH + H+ (R01061, EC 1.2.1.12). Catalysed by glyceraldehyde 3-phosphate dehydrogenase (phosphorylating): gap (EWM63_07445).
D-Erythrose 4-phosphate + D-Fructose 6-phosphate => Sedoheptulose 7-phosphate + D-Glyceraldehyde 3-phosphate. Sedoheptulose 7-phosphate + D-Glyceraldehyde 3-phosphate <=> D-Erythrose 4-phosphate + D-Fructose 6-phosphate (R08575, EC 2.2.1.2). Catalysed by transaldolase: tal (EWM63_19295).
D-Ribose 5-phosphate <=> D-Ribulose 5-phosphate (R01056, EC 5.3.1.6). Catalysed by ribose 5-phosphate isomerase A: rpiA (EWM63_19410).
Phosphoenolpyruvate => Oxaloacetate. Orthophosphate + Oxaloacetate <=> H2O + Phosphoenolpyruvate + CO2 (R00345, EC 4.1.1.31). Catalysed by phosphoenolpyruvate carboxylase: EWM63_04050.
